Carbohydrate-active enzymes of one genome, by CAZy family (locus or protein name [GenBank protein]).
GlycosylTransferases (GT) in 40 proteins

GT1
  Msp_0515 [ABC56914.1]
GT2
  Msp_0042 (probable fragment) [ABC56461.1]
  Msp_0045 [ABC56464.1]
  Msp_0054 [ABC56473.1]
  Msp_0203 [ABC56620.1]
  Msp_0206 [ABC56623.1]
  Msp_0207 [ABC56624.1]
  Msp_0215 [ABC56632.1]
  Msp_0218 [ABC56635.1]
  Msp_0220 [ABC56637.1]
  Msp_0441 [ABC56841.1]
  Msp_0442 [ABC56842.1]
  Msp_0496 [ABC56896.1]
  Msp_0500 [ABC56900.1]
  Msp_0538 [ABC56937.1]
  Msp_0541 [ABC56940.1]
  Msp_0989 [ABC57377.1]
  Msp_1087 [ABC57470.1]
  Msp_1540 [ABC57907.1]
GT2+GT1
  Msp_0645 [ABC57043.1]
GT2+GT2
  Msp_0493 [ABC56893.1]
  Msp_0495 [ABC56895.1]
GT2+GT2+GTnc
  Msp_0492 [ABC56892.1]
GT2+GTnc
  Msp_0212 [ABC56629.1]
GT4
  Msp_0039 [ABC56458.1]
  Msp_0044 [ABC56463.1]
  Msp_0049 [ABC56468.1]
  Msp_0051 [ABC56470.1]
  Msp_0052 [ABC56471.1]
  Msp_0053 [ABC56472.1]
  Msp_0055 [ABC56474.1]
  Msp_0056 [ABC56475.1]
  Msp_0057 [ABC56476.1]
  Msp_0101 [ABC56520.1]
  Msp_0991 [ABC57379.1]
GT66
  Msp_0368 [ABC56771.1]
GT81
  Msp_1481 [ABC57851.1]

This is Methanosphaera stadtmanae DSM 3091.